Organism: Sparassis crispa. Proteins placed by automatic annotation (unreviewed entries).

Sub-pathway: glutathione from L-cysteine and L-glutamate
Step 1 of 2: glutamate--cysteine ligase (EC 6.3.2.2). Genes: SCP_0308620 (A0A401GG20)
  L-cysteine + L-glutamate + ATP = gamma-L-glutamyl-L-cysteine + ADP + phosphate + H(+) [RHEA:13285]
Step 2 of 2: glutathione synthase (EC 6.3.2.3). Genes: SCP_0706330 (A0A401GTB1)
  gamma-L-glutamyl-L-cysteine + glycine + ATP = glutathione + ADP + phosphate + H(+) [RHEA:13557]

Pathway: glutathione biosynthesis (sulfur metabolism) in Sparassis crispa.
